Organism: Ndongobacter massiliensis Marseille-P3170T, genome GCF_900120375.1 (Tissierellia); 2 of 11 orthologous groups of one pathway present.

- PrsA, Phosphoribosylpyrophosphate synthetase (COG0462; EC 2.7.6.1): BQ7385_RS04340 (WP_072514417.1, 316 aa)
  D-ribose 5-phosphate + ATP = 5-phospho-alpha-D-ribose 1-diphosphate + AMP + H(+)
- HIS2, Histidinol phosphatase, PHP family (COG1387; EC 3.1.3.15): BQ7385_RS02400 (WP_072514072.1, 239 aa)
  L-histidinol phosphate + H2O = L-histidinol + phosphate
Not found in this genome: HisG (COG0040), HisI2 (COG0140), HisI1 (COG0139), HisA (COG0106), HisF (COG0107), HisH (COG0118), HisB2 (COG0131), HisB1/GmhB (COG0241), HisD (COG0141)

Pathway or system: Histidine biosynthesis.
